UDP-alpha-D-glucuronate biosynthesis in Woeseia oceani

Class: Nucleotide-sugar biosynthesis. Proteins placed by automatic annotation (unreviewed entries).

Sub-pathway: UDP-alpha-D-glucuronate from UDP-alpha-D-glucose
Step 1 of 1: UDP-glucose 6-dehydrogenase (EC 1.1.1.22). Genes: BA177_06700 (A0A193LEQ3)
  UDP-alpha-D-glucose + 2 NAD(+) + H2O = UDP-alpha-D-glucuronate + 2 NADH + 3 H(+) [RHEA:23596]
